Acetyl-CoA biosynthesis in Streptomyces solincola

Class: Metabolic intermediate biosynthesis. Proteins placed by automatic annotation (unreviewed entries).

Sub-pathway: acetyl-CoA from acetate
Step 1 of 2: acetate kinase (EC 2.7.2.1). Genes: ackA (C6N75_18995, A0A2S9PTE8)
  acetate + ATP = acetyl phosphate + ADP [RHEA:11352]
Step 2 of 2: phosphate acetyltransferase (EC 2.3.1.8). Genes: C6N75_19000 (A0A2S9PTC4)
  acetyl-CoA + phosphate = acetyl phosphate + CoA [RHEA:19521]
